A KEGG organism pathway
Organism: Rahnella bonaserana (Prokaryotes > Bacteria > Enterobacteria > Rahnella)
Derived from the reference map by orthology, which does not show that the pathway is active here.

Reaction sequence 1:
1) Pyruvate => (S)-2-Acetolactate. (S)-2-Acetolactate + CO2 <=> 2 Pyruvate (R00226, EC 2.2.1.6). Catalysed by acetolactate synthase I/II/III large subunit: ilvI (QNM34_19020), alsS (QNM34_19635), ilvG (QNM34_21700); acetolactate synthase I/III small subunit: ilvN (QNM34_19015); acetolactate synthase II small subunit: ilvM (QNM34_21695).
2) (S)-2-Acetolactate <=> 3-Hydroxy-3-methyl-2-oxobutanoic acid (R05071, EC 1.1.1.86). Catalysed by ketol-acid reductoisomerase: ilvC (QNM34_21670).
3) 3-Hydroxy-3-methyl-2-oxobutanoic acid <=> (R)-2,3-Dihydroxy-3-methylbutanoate. (R)-2,3-Dihydroxy-3-methylbutanoate + NADP+ <=> 3-Hydroxy-3-methyl-2-oxobutanoic acid + NADPH + H+ (R04440, EC 1.1.1.86). Catalysed by ketol-acid reductoisomerase: ilvC.
* Alternative to steps 2-3: (S)-2-Acetolactate => (R)-2,3-Dihydroxy-3-methylbutanoate. (R)-2,3-Dihydroxy-3-methylbutanoate + NADP+ <=> (S)-2-Acetolactate + NADPH + H+ (R04439, EC 1.1.1.86). Catalysed by ketol-acid reductoisomerase: ilvC.
4) (R)-2,3-Dihydroxy-3-methylbutanoate => 3-Methyl-2-oxobutanoic acid. (R)-2,3-Dihydroxy-3-methylbutanoate <=> 3-Methyl-2-oxobutanoic acid + H2O (R04441, EC 4.2.1.9). Catalysed by dihydroxy-acid dehydratase: ilvD (QNM34_21685).
5) 3-Methyl-2-oxobutanoic acid => L-Valine. L-Valine + 2-Oxoglutarate <=> 3-Methyl-2-oxobutanoic acid + L-Glutamate (R01214, EC 2.6.1.42). Catalysed by branched-chain amino acid aminotransferase: QNM34_21690.
6) New starting compound: 2-Oxobutanoate => (S)-2-Aceto-2-hydroxybutanoate. Pyruvate + 2-Oxobutanoate <=> (S)-2-Aceto-2-hydroxybutanoate + CO2 (R08648, EC 2.2.1.6). Catalysed by acetolactate synthase I/II/III large subunit: ilvI, alsS, ilvG; acetolactate synthase I/III small subunit: ilvN; acetolactate synthase II small subunit: ilvM.
7) (S)-2-Aceto-2-hydroxybutanoate <=> (R)-3-Hydroxy-3-methyl-2-oxopentanoate (R05069, EC 1.1.1.86). Catalysed by ketol-acid reductoisomerase: ilvC.
8) (R)-3-Hydroxy-3-methyl-2-oxopentanoate <=> (R)-2,3-Dihydroxy-3-methylpentanoate. (R)-2,3-Dihydroxy-3-methylpentanoate + NADP+ <=> (R)-3-Hydroxy-3-methyl-2-oxopentanoate + NADPH + H+ (R05068, EC 1.1.1.86). Catalysed by ketol-acid reductoisomerase: ilvC.
9) (R)-2,3-Dihydroxy-3-methylpentanoate => (S)-3-Methyl-2-oxopentanoic acid. (R)-2,3-Dihydroxy-3-methylpentanoate <=> (S)-3-Methyl-2-oxopentanoic acid + H2O (R05070, EC 4.2.1.9). Catalysed by dihydroxy-acid dehydratase: ilvD.
10) (S)-3-Methyl-2-oxopentanoic acid => L-Isoleucine. L-Isoleucine + 2-Oxoglutarate <=> (S)-3-Methyl-2-oxopentanoic acid + L-Glutamate (R02199, EC 2.6.1.42). Catalysed by branched-chain amino acid aminotransferase: QNM34_21690.

Reaction sequence 2:
1) 3-Methyl-2-oxobutanoic acid + Acetyl-CoA => alpha-Isopropylmalate. alpha-Isopropylmalate + CoA <=> Acetyl-CoA + 3-Methyl-2-oxobutanoic acid + H2O (R01213, EC 2.3.3.13). Catalysed by 2-isopropylmalate synthase: leuA (QNM34_15445), leuA (QNM34_19035).
2) alpha-Isopropylmalate <=> (2R,3S)-3-Isopropylmalate. alpha-Isopropylmalate <=> 2-Isopropylmaleate + H2O (R03968, EC 4.2.1.33). Catalysed by 3-isopropylmalate/(R)-2-methylmalate dehydratase large subunit: leuC (QNM34_07125), leuC (QNM34_19045); 3-isopropylmalate/(R)-2-methylmalate dehydratase small subunit: leuD (QNM34_07120), leuD (QNM34_19050). Then: (2R,3S)-3-Isopropylmalate <=> 2-Isopropylmaleate + H2O (R04001, EC 4.2.1.33). Catalysed by 3-isopropylmalate/(R)-2-methylmalate dehydratase large subunit: leuC; 3-isopropylmalate/(R)-2-methylmalate dehydratase small subunit: leuD.
3) (2R,3S)-3-Isopropylmalate => 4-Methyl-2-oxopentanoate. (2R,3S)-3-Isopropylmalate + NAD+ <=> (2S)-2-Isopropyl-3-oxosuccinate + NADH + H+ (R04426, EC 1.1.1.85). Catalysed by 3-isopropylmalate dehydrogenase: leuB (QNM34_19040). Then: 4-Methyl-2-oxopentanoate + CO2 <=> (2S)-2-Isopropyl-3-oxosuccinate (R01652). Non-enzymatic.

Reaction sequence 3 (genes listed for only part of it):
1) Pyruvate => (R)-2-Methylmalate. Reaction R07399. No gene is listed for this step.
2) (R)-2-Methylmalate => 2-Methylmaleate. (R)-2-Methylmalate <=> 2-Methylmaleate + H2O (R03896, EC 4.2.1.35). Catalysed by 3-isopropylmalate/(R)-2-methylmalate dehydratase large subunit: leuC; 3-isopropylmalate/(R)-2-methylmalate dehydratase small subunit: leuD.
3) 2-Methylmaleate => D-erythro-3-Methylmalate. 2-Methylmaleate + H2O <=> D-erythro-3-Methylmalate (R03898, EC 4.2.1.35). Catalysed by 3-isopropylmalate/(R)-2-methylmalate dehydratase large subunit: leuC; 3-isopropylmalate/(R)-2-methylmalate dehydratase small subunit: leuD.
4) D-erythro-3-Methylmalate => 2-Oxobutanoate. 2-Oxobutanoate + CO2 + NADH + H+ <=> D-erythro-3-Methylmalate + NAD+ (R00994, EC 1.1.1.85). Catalysed by 3-isopropylmalate dehydrogenase: leuB.

Further reactions:
* L-Threonine => 2-Oxobutanoate. L-Threonine <=> 2-Oxobutanoate + Ammonia (R00996, EC 4.3.1.19). Catalysed by threonine dehydratase: ilvA (QNM34_21680).
* 3-Methyl-2-oxobutanoic acid <=> L-Valine. L-Valine + Pyruvate <=> 3-Methyl-2-oxobutanoic acid + L-Alanine (R01215, EC 2.6.1.66). Catalysed by valine--pyruvate aminotransferase: QNM34_00050; alanine-synthesizing transaminase: QNM34_06450.
* L-Leucine <=> 4-Methyl-2-oxopentanoate. L-Leucine + 2-Oxoglutarate <=> 4-Methyl-2-oxopentanoate + L-Glutamate (R01090, EC 2.6.1.42). Catalysed by branched-chain amino acid aminotransferase: QNM34_21690.

Name of this pathway: Valine, leucine and isoleucine biosynthesis - Rahnella bonaserana
KEGG pathway rbon00290
Class: Metabolism > Amino acid metabolism

Modules complete in this genome:
* Valine/isoleucine biosynthesis, pyruvate => valine / 2-oxobutanoate => isoleucine (M00019)
* Isoleucine biosynthesis, threonine => 2-oxobutanoate => isoleucine (M00570)
* Leucine biosynthesis, 2-oxoisovalerate => 2-oxoisocaproate (M00432)
